Organism: Cicer arietinum ICC4958
Source: Carietinum_icc4958Cyc enzyme list, placed on PMN pathways by enzyme name (computationally predicted pathway/genome database)

Reactions in order:
1. S-adenosyl-L-methionine + 5-amino-1-(5-phospho-β-D-ribosyl)imidazole => 4-amino-2-methyl-5-(phosphooxymethyl)pyrimidine + 5'-deoxyadenosine + L-methionine + formate + carbon monoxide + 3 H+ (EC 4.1.99.17)
   enzyme: phosphomethylpyrimidine synthase, encoded by Ca_12356
2. 4-amino-2-methyl-5-(phosphooxymethyl)pyrimidine + ATP => 4-amino-2-methyl-5-(diphosphooxymethyl)pyrimidine + ADP (EC 2.7.4.7)
   enzyme: phosphomethylpyrimidine kinase, encoded by Ca_23525, Ca_02797

Genes (3): Ca_12356, Ca_23525, Ca_02797

Pathway name: 4-amino-2-methyl-5-diphosphomethylpyrimidine biosynthesis

Identifier: PWY-6890
Synonyms: HMP-PP biosynthesis
Pathway class: 4-amino-2-methyl-5-diphosphomethylpyrimidine biosynthesis
Part of: superpathway of thiamine diphosphate biosynthesis III (eukaryotes)
Linked pathways: 5-amino-1-(5-phospho-β-D-ribosyl)imidazole -> 5-Aminoimidazole Ribonucleotide Biosynthesis; 4-amino-2-methyl-5-(diphosphooxymethyl)pyrimidine -> thiamine diphosphate biosynthesis I (E. coli); 5-amino-1-(5-phospho-β-D-ribosyl)imidazole -> 5-aminoimidazole ribonucleotide biosynthesis I -> 5-aminoimidazole ribonucleotide biosynthesis II; 4-amino-2-methyl-5-(diphosphooxymethyl)pyrimidine -> thiamine diphosphate biosynthesis I (E. coli)
Evidence in the reference record: experimental

Summary (from the reference record of this pathway):
General Background Thiamin diphosphate, also known as vitamin B1, is known to play a fundamental role in energy metabolism. It is an essential cofactor for a variety of enzymes such as transketolase, pyruvate dehydrogenase, pyruvate decarboxylase, and α-ketoglutarate dehydrogenase [PMID 15326535]. Its discovery followed from the original early research on the anti-beriberi factor found in rice bran. Beriberi, a neurological disease, was particularly prevalent in Asia, where the refining of rice resulted in the removal of the thiamin-containing husk. Thiamin is synthesized de novo by microorganisms, plants and some lower eukaryotes (e.g. Plasmodium), but not by higher eukaryotes, which must obtain it through their diet. Thiamin biosynthesis is composed of the separate formation of the pyrimidine and thiazole moieties, which are subsequently coupled to form thiamine phosphate (see for example thiamine diphosphate biosynthesis II (Bacillus)). About This Pathway This pathway describes the synthesis of the pyrimidine moiety of thiamin. Starting with 5-amino-1-(5-phospho-β-D-ribosyl)imidazole, an intermdiate in purine biosynthesis, two enzymatic steps, catalyzed by ThiC and ThiD, produce 4-amino-2-methyl-5-(diphosphomethyl)pyrimidine. The first reaction is one of the most complicated rearrangement reactions known. The ThiC enzyme belongs to the radical SAM family, all members of which utilize S-adenosyl-L-methionine (SAM) to generate an 5'-deoxyadenosyl radical that in turn serves as an oxidant for a wide variety of enzymatic reactions [PMID 18953358]. The first stage of catalysis is the reduction of SAM to produce L-methionine and a 5-deoxyadenosyl radical, which is generated at the active site. The radical reacts directly with the substrate to catalyze a complex rearrangement reaction that includes two iterative hydrogen atom abstractions (which necessitates the regeneration of the radical following the first abstraction). C1' and C3' of the substrate, which are not inorporated into the product, are converted to formate and carbon monoxide, respectively [PMID 20886485]. The second enzyme, ThiD, is a simple kinase. It is a bifunctional enzyme, and can also phosphorylate 4-amino-2-methyl-5-pyrimidinemethanol, as a part of a thiamin salvage pathway (see thiamine salvage II) [PMID 14973012].
